Tetrahydrofolate biosynthesis I

Organism: Chara braunii
Source: Plant Reactome R-CBA-1119265; GO: tetrahydrofolate biosynthetic process (GO:0046654)

Inferred computationally, by protein orthology, from the curated rice pathway; names of forms and residue numbers follow that pathway's proteins.

Parent pathway: Cofactor biosyntheses

Steps, following the curated links (steps without a link are placed after those that make their inputs):

Step 1. 2-amino-4-hydroxy-6-hydroxymethyldihydropteridine pyrophosphokinase
Reaction: 6-hydroxymethyl-dihydropterin + ATP -> 2-amino-4-hydroxy-6-hydroxymethyl-7,8-dihydropteridine diphosphate + AMP
Compartment: cytosol
Catalyst: CBR_g61480, 2-amino-4-hydroxy-6-hydroxymethyldihydropteridine diphosphokinase activity (EC 2.7.6.3)
Where:
  2-amino-4-hydroxy-6-hydroxymethyl-7,8-dihydropteridine diphosphate = (2-amino-4-hydroxy-7,8-dihydropteridin-6-yl)methyl trihydrogen diphosphate
Next: step 2

Step 2. Dihydropteroate synthase
Reaction: ABENZ + 2-amino-4-hydroxy-6-hydroxymethyl-7,8-dihydropteridine diphosphate -> 7,8-dihydropteroate + PPi
Compartment: cytosol
Catalyst: dihydropteroate synthase, dihydropteroate synthase activity (EC 2.5.1.15)
Where:
  ABENZ = 4-aminobenzoic acid
  7,8-dihydropteroate = 7,8-dihydropteroic acid
  dihydropteroate synthase = any of CBR_g61480, CBR_g20272

Step 3. dihydrofolate reductase
Reaction: DHF + NADPH + H+ -> NADP+ + THF
Compartment: cytosol
Catalyst: CBR_g51471, dihydrofolate reductase activity (EC 1.5.1.3)
Where:
  DHF = dihydrofolate(2-)
  THF = (6S)-5,6,7,8-tetrahydrofolate(2-)
Leads on, in another pathway, to: folylpolyglutamate synthetase (in Folate polyglutamylation I); tetrahydrofolate synthase (in Tetrahydrofolate biosynthesis II); Glycine hydroxymethyltransferase (in Glycine biosynthesis I); Glycine hydroxymethyltransferase II (in Folate polyglutamylation I)

Genes (3): CBR_g20272, CBR_g51471, CBR_g61480